Threonine and Lysine Metabolism in Kineococcus radiotolerans SRS30216 ATCC BAA 149
Subsystem of EMBL GEMs Kineococcus radiotolerans SRS30216 ATCC BAA 149, a genome-scale metabolic model of Kineococcus radiotolerans SRS30216 ATCC BAA 149. It holds 13 reactions and 19 genes.
The model file names no subsystems; reactions are grouped by the subsystem or pathway that their identifiers have in BiGG, VMH, KEGG or MetaCyc, so a group may be only a fragment of its pathway.

1. Aspartate kinase, EC 2.7.2.4
   L-Aspartate + ATP ⇌ 4-Phospho-L-aspartate + ADP  (cytosol)
   Genes: WP_041291987.1

2. Aspartate-semialdehyde dehydrogenase, EC 1.2.1.11
   L-Aspartate 4-semialdehyde + NADP+ + Phosphate ⇌ 4-Phospho-L-aspartate + H+ + NADPH  (cytosol)
   Genes: WP_012085216.1

3. L-allo-threonine dehydrogenase, EC 1.1.1.381
   L-Allo-threonine + NADP+ ⇌ L-2-Amino-3-oxobutanoate + H+ + NADPH  (cytosol)
   Genes: WP_012084635.1 or WP_083782277.1

4. Homoserine dehydrogenase (NADPH), EC 1.1.1.3
   L-Homoserine + NADP+ ⇌ L-Aspartate 4-semialdehyde + H+ + NADPH  (cytosol)
   Genes: WP_012084404.1

5. Dihydrodipicolinate synthase
   L-Aspartate 4-semialdehyde + Pyruvate → 2,3-Dihydrodipicolinate + H+ + 2 H2O  (cytosol)
   Genes: WP_011981362.1 or WP_011981894.1

6. Dihydrodipicolinate reductase (NADPH), EC 1.3.1.26
   2,3-Dihydrodipicolinate + H+ + NADPH → NADP+ + 2,3,4,5-Tetrahydrodipicolinate  (cytosol)
   Genes: WP_011981905.1

7. Tetrahydrodipicolinate succinylase, EC 2.3.1.117
   H2O + Succinyl-CoA + 2,3,4,5-Tetrahydrodipicolinate → CoA + N-Succinyl-2-L-amino-6-oxoheptanedioate  (cytosol)
   Genes: WP_012084516.1 or WP_083782273.1

8. Succinyldiaminopimelate transaminase, EC 2.6.1.17
   2-Oxoglutarate + N-Succinyl-LL-2,6-diaminoheptanedioate ⇌ L-Glutamate + N-Succinyl-2-L-amino-6-oxoheptanedioate  (cytosol)
   Genes: WP_011981959.1 or WP_012084519.1

9. Homoserine kinase, EC 2.7.1.39
   ATP + L-Homoserine → ADP + H+ + O-Phospho-L-homoserine  (cytosol)
   Genes: WP_012084402.1

10. Threonine synthase, EC 4.2.3.1
   H2O + O-Phospho-L-homoserine → Phosphate + L-Threonine  (cytosol)
   Genes: WP_012084403.1

11. Succinyl-diaminopimelate desuccinylase, EC 3.5.1.18
   H2O + N-Succinyl-LL-2,6-diaminoheptanedioate → LL-2,6-Diaminoheptanedioate + Succinate  (cytosol)
   Genes: WP_011981201.1 or WP_012084515.1 or WP_012087016.1

12. Diaminopimelate epimerase, EC 5.1.1.7
   LL-2,6-Diaminoheptanedioate ⇌ Meso-2,6-Diaminoheptanedioate  (cytosol)
   Genes: WP_011981872.1

13. Diaminopimelate decarboxylase, EC 4.1.1.20
   Meso-2,6-Diaminoheptanedioate + H+ → CO2 + L-Lysine  (cytosol)
   Genes: WP_012084405.1